Clusters of the STRING functional association network
Organism: Pseudoalteromonas lipolytica

Peptidase S9, prolyl oligopeptidase, catalytic domain, and Zn_pept: KPM85267.1, KPM85080.1, KPM84292.1, KPM83805.1, KPM83842.1, KPM83847.1, KPM82901.1, KPM82903.1, KPM82936.1, KPM82676.1, KPM82496.1, KPM82497.1, KPM81289.1, KPM79717.1, KPM78523.1
Dipeptidylpeptidase IV, N-terminal domain, and Peptidase family S41: KPM85080.1, KPM84292.1, KPM83842.1, KPM83847.1, KPM82901.1, KPM82676.1
Mixed, incl. Met-zincin, and Fibronectin type 3 domain: KPM85267.1, KPM83805.1, KPM82496.1, KPM82497.1, KPM81289.1, KPM78523.1
Mixed, incl. Peptidase S46, and PA domain: KPM84808.1, KPM85187.1, KPM85022.1, KPM84089.1, KPM83676.1, KPM83843.1, KPM83959.1, KPM83960.1, KPM82948.1, KPM82951.1, KPM82773.1, KPM76489.1
Peptidase S46, and Peptidase M4/M1, CTD superfamily: KPM84808.1, KPM83676.1, KPM83843.1, KPM82948.1, KPM82951.1, KPM76489.1
Mixed, incl. Carboxypeptidase regulatory-like domain, and Phospholipase C/P1 nuclease domain superfamily: KPM84532.1, KPM84576.1, KPM84533.1, KPM84534.1, KPM82996.1, KPM82997.1
Formate metabolic process, and UbiC transcription regulator-associated: KPM84852.1, KPM84432.1, hutU, KPM83909.1, hutI, KPM83948.1, KPM83615.1, KPM80814.1, KPM78513.1, KPM78514.1, KPM78515.1, KPM78516.1
Histidine metabolism, and Aromatic amino acid lyase: KPM84432.1, hutU, KPM83909.1, hutI, KPM80814.1
Mixed, incl. Histidine kinase, and Sulfate transport: KPM84484.1, KPM76220.1, KPM76221.1, KPM76222.1, KPM76223.1, KPM76225.1
Mixed, incl. YebC-like, and DNA replication origin binding: KPM82925.1, KPM82928.1, KPM82929.1, KPM82930.1, KPM82931.1, KPM82932.1, KPM82933.1
Horizontal gene transfer, and MPN domain: KPM84629.1, KPM82369.1, KPM81288.1, KPM78485.1, KPM77758.1
Mostly uncharacterized, incl. MltA-interacting MipA, and Tetratricopeptide repeat: KPM85455.1, KPM85467.1, KPM85468.1, KPM84963.1, KPM85194.1, KPM85094.1, KPM85095.1, KPM85096.1, KPM85097.1, KPM85100.1, KPM85207.1, KPM85210.1, KPM85142.1, KPM85157.1, KPM85158.1, KPM85159.1, KPM84044.1, KPM82862.1, KPM82557.1, KPM81263.1, KPM81266.1, KPM81267.1, KPM81268.1, KPM78472.1, KPM76496.1, KPM76497.1
Mostly uncharacterized, incl. M42 glutamyl aminopeptidase, and Domain of unknown function DUF5916: KPM85455.1, KPM84963.1, KPM85194.1, KPM85210.1, KPM85142.1, KPM85157.1, KPM85158.1, KPM84044.1, KPM82862.1, KPM81263.1, KPM81266.1, KPM81267.1, KPM81268.1, KPM78472.1, KPM76496.1, KPM76497.1
Mixed, incl. Domain of unknown function DUF5916, and MltA-interacting MipA: KPM85455.1, KPM85210.1, KPM85142.1, KPM84044.1, KPM82862.1
Mixed, incl. Bacterial PH domain, and Photosynthesis: KPM81263.1, KPM81266.1, KPM81267.1, KPM81268.1, KPM78472.1
Mixed, incl. TSP type-3 repeat, and Putative PepSY TM-like protein: KPM85467.1, KPM85468.1, KPM85100.1, KPM85207.1, KPM85159.1, KPM82557.1
Mixed, incl. Hydrolase activity, hydrolyzing O-glycosyl compounds, and Beta-lactamase: KPM85499.1, KPM85500.1, KPM85501.1, KPM85502.1, KPM85591.1, KPM85503.1, KPM85504.1, murQ, KPM85506.1, KPM85509.1, KPM84721.1, KPM84747.1, KPM84748.1, KPM85086.1, KPM85113.1, KPM84366.1, KPM84564.1, KPM84385.1, KPM84252.1, KPM82911.1, KPM82913.1, KPM82940.1, KPM82941.1, KPM83154.1, KPM82942.1, KPM82943.1, KPM83162.1, KPM83001.1, KPM83002.1, anmK, KPM83025.1, KPM83026.1, KPM83027.1, KPM83035.1, KPM83036.1, KPM83037.1, KPM83171.1, KPM83038.1, KPM83039.1, KPM82579.1, KPM82580.1, KPM81340.1, KPM78517.1
Mixed, incl. Hydrolase activity, hydrolyzing O-glycosyl compounds, and Peptidoglycan turnover: KPM85499.1, KPM85500.1, KPM85501.1, KPM85502.1, KPM85591.1, KPM85503.1, KPM85504.1, murQ, KPM85506.1, KPM85509.1, KPM84721.1, KPM84747.1, KPM84748.1, KPM85086.1, KPM85113.1, KPM84366.1, KPM84564.1, KPM84385.1, KPM84252.1, KPM82911.1, KPM82913.1, KPM82940.1, KPM82941.1, KPM83154.1, KPM82942.1, KPM82943.1, KPM83162.1, KPM83001.1, KPM83002.1, anmK, KPM83025.1, KPM83026.1, KPM83027.1, KPM82579.1, KPM82580.1, KPM81340.1, KPM78517.1
Mixed, incl. Chitin-binding domain type 3, and Peptidoglycan turnover: KPM85499.1, KPM85500.1, KPM85501.1, KPM85502.1, KPM85591.1, KPM85503.1, KPM85504.1, murQ, KPM85506.1, KPM85509.1, KPM84721.1, KPM84747.1, KPM84748.1, KPM85086.1, KPM85113.1, KPM84366.1, KPM84564.1, KPM84385.1, KPM84252.1, KPM82911.1, KPM82913.1, KPM83162.1, KPM83001.1, KPM83002.1, anmK, KPM81340.1
Mixed, incl. Chitin-binding domain type 3, and Peptidase M4: KPM84721.1, KPM85086.1, KPM84366.1, KPM84564.1, KPM84385.1, KPM84252.1, KPM82911.1, KPM82913.1, KPM83162.1, KPM83001.1, KPM83002.1
Chitin binding, and Polysaccharide binding: KPM84385.1, KPM84252.1, KPM83162.1, KPM83001.1, KPM83002.1
Mixed, incl. Peptidoglycan turnover, and Ami_2: KPM85499.1, KPM85500.1, KPM85501.1, KPM85502.1, KPM85591.1, KPM85503.1, KPM85504.1, murQ, KPM85506.1, KPM85509.1, KPM85113.1, anmK, KPM81340.1
Mixed, incl. Protein carrier chaperone, and Ribosomal RNA large subunit methyltransferase D, RlmJ: KPM85282.1, KPM85285.1, fis, dusB, KPM85292.1, KPM85294.1, rnpA, KPM77786.1
Mixed, incl. Enolase C-terminal domain-like, and 1,6-anhydro-N-acetyl-beta-muramic acid catabolic process: KPM85501.1, KPM85502.1, KPM85591.1, KPM85503.1, KPM85504.1, murQ, KPM85506.1
Mixed, incl. Cyclophilin-like domain superfamily, and D-Glutamine and D-glutamate metabolism: KPM82940.1, KPM82941.1, KPM83154.1, KPM82942.1, KPM82943.1, KPM82579.1, KPM82580.1, KPM78517.1
Mixed, incl. Beta-lactamase, and Sulfite exporter TauE/SafE: KPM83035.1, KPM83036.1, KPM83037.1, KPM83171.1, KPM83038.1, KPM83039.1
Mixed, incl. GNAT domain, and Monooxygenase activity: KPM84875.1, KPM84935.1, KPM84936.1, KPM85090.1, KPM85208.1, KPM85101.1, KPM85102.1, KPM85103.1, KPM85104.1, KPM84487.1, KPM84540.1, KPM84541.1, KPM84542.1, KPM83623.1, KPM83624.1, KPM83247.1, KPM83248.1, KPM83422.1, KPM83253.1, KPM83255.1, KPM83315.1, KPM83014.1, KPM82839.1, KPM82586.1, KPM82587.1, KPM82588.1, KPM78479.1, KPM78480.1, KPM78481.1
Mixed, incl. GNAT domain, and Monooxygenase activity: KPM84875.1, KPM84935.1, KPM84936.1, KPM85090.1, KPM85208.1, KPM85101.1, KPM85102.1, KPM85103.1, KPM85104.1, KPM84487.1, KPM84540.1, KPM84541.1, KPM84542.1, KPM83623.1, KPM83624.1, KPM83255.1, KPM83315.1, KPM83014.1, KPM82839.1, KPM78479.1, KPM78480.1, KPM78481.1
Mixed, incl. Acetyltransferase (GNAT) domain, and Acetyltransferase (GNAT) family: KPM84935.1, KPM84936.1, KPM85090.1, KPM85208.1, KPM85101.1, KPM85102.1, KPM85103.1, KPM85104.1, KPM84487.1, KPM83623.1, KPM83624.1, KPM83315.1, KPM83014.1
Mixed, incl. Acetyltransferase (GNAT) domain, and Oligopeptide transport: KPM84935.1, KPM84936.1, KPM85090.1, KPM84487.1, KPM83315.1, KPM83014.1
Mixed, incl. Pyridoxal phosphate-dependent decarboxylase, and Biosynthesis of various secondary metabolites - part 3: KPM85208.1, KPM85101.1, KPM85102.1, KPM85103.1, KPM85104.1
Mixed, incl. Heme catabolic process, and Sulfur amino acid transmembrane transporter activity: KPM84875.1, KPM83255.1, KPM78479.1, KPM78480.1, KPM78481.1
Mixed, incl. DNA integration, and Transposase activity: KPM85430.1, KPM85454.1, KPM85061.1, KPM85062.1, KPM85063.1, KPM85064.1, KPM85212.1, KPM85146.1, KPM84402.1, KPM84566.1, KPM84290.1, KPM84070.1, KPM84298.1, KPM84071.1, KPM84072.1, KPM84073.1, KPM84074.1, KPM84076.1, KPM84147.1, KPM83965.1, KPM83706.1, KPM83707.1, KPM83708.1, KPM83928.1, KPM83929.1, KPM83930.1, KPM83931.1, KPM83932.1, KPM83933.1, KPM83934.1, KPM83935.1, KPM83936.1, KPM83937.1, KPM83625.1, KPM83434.1, KPM82991.1, KPM83018.1, KPM83019.1, KPM82737.1, KPM82583.1, KPM82584.1, KPM81701.1, KPM81355.1, KPM79726.1, KPM79643.1, KPM77271.1, KPM76870.1, KPM76871.1, KPM75594.1, KPM74788.1, KPM74600.1, KPM74559.1
Mixed, incl. DNA integration, and Transposase activity: KPM85430.1, KPM85454.1, KPM85061.1, KPM85062.1, KPM85063.1, KPM85064.1, KPM84402.1, KPM84566.1, KPM84290.1, KPM84147.1, KPM83965.1, KPM83706.1, KPM83707.1, KPM83708.1, KPM83928.1, KPM83929.1, KPM83930.1, KPM83931.1, KPM83932.1, KPM83933.1, KPM83934.1, KPM83935.1, KPM83936.1, KPM83937.1, KPM83625.1, KPM83434.1, KPM82991.1, KPM82737.1, KPM82583.1, KPM82584.1, KPM81701.1, KPM81355.1, KPM79726.1, KPM79643.1, KPM77271.1, KPM76870.1, KPM76871.1, KPM75594.1, KPM74788.1, KPM74600.1, KPM74559.1
Mixed, incl. DNA integration, and Transposase activity: KPM85430.1, KPM85454.1, KPM85061.1, KPM85062.1, KPM85063.1, KPM85064.1, KPM84402.1, KPM84566.1, KPM84290.1, KPM84147.1, KPM83965.1, KPM83706.1, KPM83707.1, KPM83708.1, KPM83625.1, KPM83434.1, KPM82991.1, KPM82737.1, KPM82583.1, KPM82584.1, KPM81701.1, KPM81355.1, KPM79726.1, KPM79643.1, KPM77271.1, KPM76870.1, KPM76871.1, KPM75594.1, KPM74788.1, KPM74600.1, KPM74559.1
Mixed, incl. DNA integration, and Transposase activity: KPM85430.1, KPM85454.1, KPM84402.1, KPM84566.1, KPM84290.1, KPM84147.1, KPM83965.1, KPM83706.1, KPM83707.1, KPM83708.1, KPM83625.1, KPM83434.1, KPM82991.1, KPM82737.1, KPM82583.1, KPM82584.1, KPM81701.1, KPM81355.1, KPM79726.1, KPM79643.1, KPM77271.1, KPM76870.1, KPM75594.1, KPM74788.1, KPM74600.1, KPM74559.1
DNA integration, and Aminopeptidase N-like , N-terminal domain: KPM84402.1, KPM84566.1, KPM84290.1, KPM83965.1, KPM83706.1, KPM83707.1, KPM83708.1, KPM83625.1, KPM83434.1, KPM81701.1, KPM81355.1, KPM79726.1, KPM79643.1, KPM77271.1, KPM76870.1, KPM74788.1, KPM74600.1, KPM74559.1
DDE transposase sub-family, and Helix-turn-helix domain: KPM84290.1, KPM83625.1, KPM83434.1, KPM81701.1, KPM79726.1, KPM79643.1, KPM77271.1, KPM76870.1, KPM74788.1, KPM74600.1, KPM74559.1
DDE transposase sub-family, and Helix-turn-helix domain: KPM83625.1, KPM83434.1, KPM77271.1, KPM76870.1, KPM74600.1, KPM74559.1
Mixed, incl. Nucleoside salvage, and Acetylglucosaminyltransferase activity: KPM85430.1, KPM85454.1, KPM84147.1, KPM82991.1, KPM82737.1, KPM82583.1, KPM82584.1, KPM75594.1
